# Nucleotide metabolism > purines > ribonucleotide (RN) anabolism > bifunctional 5-aminoimidazole-4-carboxamide RN transformylase and IMP cyclohydrolase

Organism: Dioscorea dumetorum
Source: MapMan bin assignment (PLAZA 5.0)

Genes assigned to this bin (2):
- DDU479G0181
- DDU732G0009

Identifier: 6.1.1.9
Parent bin: Nucleotide metabolism > purines > ribonucleotide (RN) anabolism
